# Alanine, aspartate and glutamate metabolism - Ovis canadensis (bighorn sheep)
KEGG pathway ocan00250
Organism: Ovis canadensis (bighorn sheep) (Eukaryotes > Animals > Mammals > Artiodactyla)
The steps and any description are KEGG's general ones. This genome's genes are matched to them by orthology.
Only part of this genome's gene assignments is listed here.
Class: Metabolism > Amino acid metabolism

[GABA (gamma-Aminobutyrate) shunt (module M00027, partly present)]
1) L-Glutamate => 4-Aminobutanoate. L-Glutamate <=> 4-Aminobutanoate + CO2 (R00261, EC 4.1.1.15). Catalysed by glutamate decarboxylase: GAD2 (138417840), 138428350, GAD1 (138434676).
2) 4-Aminobutanoate <=> Succinate semialdehyde. Reaction R01648 or R10178.
3) Succinate semialdehyde => Succinate. Succinate semialdehyde + NAD+ + H2O <=> Succinate + NADH + H+ (R00713, EC 1.2.1.24). Catalysed by succinate-semialdehyde dehydrogenase: ALDH5A1 (138425675).

[Further reactions]
  L-Glutamate <=> Ammonia + 2-Oxoglutarate. L-Glutamate + NAD+ + H2O <=> 2-Oxoglutarate + Ammonia + NADH + H+ (R00243, EC 1.4.1.3). Catalysed by glutamate dehydrogenase (NAD(P)+): GLUD1 (138430272).
  L-Glutamate <=> Ammonia + 2-Oxoglutarate. L-Glutamate + NADP+ + H2O <=> 2-Oxoglutarate + Ammonia + NADPH + H+ (R00248, EC 1.4.1.3). Catalysed by glutamate dehydrogenase (NAD(P)+): GLUD1.
  L-Glutamate => L-Glutamine. ATP + L-Glutamate + Ammonia <=> ADP + Orthophosphate + L-Glutamine (R00253, EC 6.3.1.2). Catalysed by glutamine synthetase: GLUL (138416658).
  L-Glutamine => Ammonia + L-Glutamate. L-Glutamine + H2O <=> L-Glutamate + Ammonia (R00256, EC 3.5.1.2, 6.3.5.5). Catalysed by glutaminase: GLS (138434053), GLS2 (138435869); carbamoyl-phosphate synthase / aspartate carbamoyltransferase / dihydroorotase: CAD (138435504).
  L-Glutamine => Carbamoyl phosphate. 2 ATP + L-Glutamine + HCO3- + H2O <=> 2 ADP + Orthophosphate + L-Glutamate + Carbamoyl phosphate (R00575, EC 6.3.5.5). Catalysed by carbamoyl-phosphate synthase / aspartate carbamoyltransferase / dihydroorotase: CAD.
  2-Oxoglutaramate => 2-Oxoglutarate. 2-Oxoglutaramate + H2O <=> 2-Oxoglutarate + Ammonia (R00269, EC 3.5.1.3). Catalysed by omega-amidase: NIT2 (138419072).
  L-Glutamine => D-Glucosamine 6-phosphate. L-Glutamine + D-Fructose 6-phosphate <=> L-Glutamate + D-Glucosamine 6-phosphate (R00768, EC 2.6.1.16). Catalysed by glutamine---fructose-6-phosphate transaminase (isomerizing): GFPT1 (138436788), GFPT2 (138440070).
  L-Glutamine => 5-Phosphoribosylamine. 5-Phosphoribosylamine + Diphosphate + L-Glutamate <=> L-Glutamine + 5-Phospho-alpha-D-ribose 1-diphosphate + H2O (R01072, EC 2.4.2.14). Catalysed by amidophosphoribosyltransferase: PPAT (138442553).
  L-Alanine => Pyruvate. L-Alanine + Glyoxylate <=> Pyruvate + Glycine (R00369, EC 2.6.1.44). Catalysed by alanine-glyoxylate transaminase / (R)-3-amino-2-methylpropionate-pyruvate transaminase: AGXT2 (138421624); alanine-glyoxylate transaminase / serine-glyoxylate transaminase / serine-pyruvate transaminase: AGXT (138445791).
  2-Oxosuccinamate => Oxaloacetate. 2-Oxosuccinamate + H2O <=> Oxaloacetate + Ammonia (R00348, EC 3.5.1.3). Catalysed by omega-amidase: NIT2.
  L-Aspartate <=> Oxaloacetate. L-Aspartate + 2-Oxoglutarate <=> Oxaloacetate + L-Glutamate (R00355, EC 2.6.1.1). Catalysed by aspartate aminotransferase, mitochondrial: GOT2 (138419826).
  L-Aspartate => Oxaloacetate. L-Aspartate + H2O + Oxygen <=> Oxaloacetate + Ammonia + Hydrogen peroxide (R00357, EC 1.4.3.2). Catalysed by L-amino-acid oxidase: IL4I1 (138419096), 138432985.
  D-Aspartate => Oxaloacetate. D-Aspartate + H2O + Oxygen <=> Oxaloacetate + Ammonia + Hydrogen peroxide (R00359, EC 1.4.3.1). Catalysed by D-aspartate oxidase: DDO (138444742).
  L-Asparagine => L-Aspartate. L-Asparagine + H2O <=> L-Aspartate + Ammonia (R00485, EC 3.5.1.1). Catalysed by L-asparaginase / beta-aspartyl-peptidase: ASRGL1 (138426929).
  L-Aspartate => N-Acetyl-L-aspartate. Acetyl-CoA + L-Aspartate <=> CoA + N-Acetyl-L-aspartate (R00487, EC 2.3.1.17). Catalysed by aspartate N-acetyltransferase: ASPNAT (138442221).
  L-Aspartate <=> L-Asparagine. ATP + L-Aspartate + L-Glutamine + H2O <=> AMP + Diphosphate + L-Asparagine + L-Glutamate (R00578, EC 6.3.5.4). Catalysed by asparagine synthase (glutamine-hydrolysing): ASNS (138439160).
  L-Aspartate => N6-(1,2-Dicarboxyethyl)-AMP. GTP + IMP + L-Aspartate <=> GDP + Orthophosphate + N6-(1,2-Dicarboxyethyl)-AMP (R01135, EC 6.3.4.4). Catalysed by adenylosuccinate synthase: ADSS2 (138416422), ADSS1 (138423623).
  N6-(1,2-Dicarboxyethyl)-AMP => Fumarate. N6-(1,2-Dicarboxyethyl)-AMP <=> Fumarate + AMP (R01083, EC 4.3.2.2). Catalysed by adenylosuccinate lyase: ADSL (138437934).
  L-Aspartate => N-Carbamoyl-L-aspartate. Carbamoyl phosphate + L-Aspartate <=> Orthophosphate + N-Carbamoyl-L-aspartate (R01397, EC 2.1.3.2). Catalysed by carbamoyl-phosphate synthase / aspartate carbamoyltransferase / dihydroorotase: CAD.
  L-Aspartate => N-(L-Arginino)succinate. ATP + L-Citrulline + L-Aspartate <=> AMP + Diphosphate + N-(L-Arginino)succinate (R01954, EC 6.3.4.5). Catalysed by argininosuccinate synthase: ASS1 (138436519).
  N-(L-Arginino)succinate => Fumarate. N-(L-Arginino)succinate <=> Fumarate + L-Arginine (R01086, EC 4.3.2.1). Catalysed by argininosuccinate lyase: ASL (138429433).
  N-Acetyl-L-aspartate => N-Acetylaspartylglutamate. ATP + N-Acetyl-L-aspartate + L-Glutamate <=> ADP + Orthophosphate + N-Acetylaspartylglutamate (R10678, EC 6.3.2.41, 6.3.2.42). Catalysed by N-acetylaspartylglutamate/N-acetylaspartylglutamylglutamate synthase: RIMKLA (138439474).
  N-Acetylaspartylglutamate => N-Acetyl-L-aspartate. N-Acetylaspartylglutamate + H2O <=> N-Acetyl-L-aspartate + L-Glutamate (R10687, EC 3.4.17.21). Catalysed by glutamate carboxypeptidase II (folate hydrolase 1): 138427298.
  N-Acetylaspartylglutamate => N-Acetylaspartylglutamylglutamate. ATP + N-Acetylaspartylglutamate + L-Glutamate <=> ADP + Orthophosphate + N-Acetylaspartylglutamylglutamate (R10693, EC 6.3.2.42). Catalysed by N-acetylaspartylglutamate/N-acetylaspartylglutamylglutamate synthase: RIMKLA.
  N-Acetylaspartylglutamylglutamate => N-Acetylaspartylglutamate. N-Acetylaspartylglutamylglutamate + H2O <=> N-Acetylaspartylglutamate + L-Glutamate (R10688, EC 3.4.17.21). Catalysed by glutamate carboxypeptidase II (folate hydrolase 1): 138427298.
